Arginine and proline metabolism in Pseudomonas citronellolis SJTE 3
Subsystem of EMBL GEMs Pseudomonas citronellolis SJTE 3, a genome-scale metabolic model of Pseudomonas citronellolis SJTE 3. It holds 43 reactions and 56 genes.
The model file names no subsystems; reactions are grouped by the subsystem or pathway that their identifiers have in BiGG, VMH, KEGG or MetaCyc, so a group may be only a fragment of its pathway.

reaction | equation | compartment | EC | gene rule | PMID
Acetylornithine deacetylase | N2-Acetyl-L-ornithine + H2O => Acetate + Ornithine | cytosol | 3.5.1.16 | WP_064581629.1 or WP_099049090.1 | -
Ornithine carbamoyltransferase | Carbamoyl phosphate + Ornithine <=> L-Citrulline + H+ + Phosphate | cytosol | 2.1.3.3 | PcP3B5_RS28810 [WP_009613905_1] or argF [WP_009618386_1] | -
Argininosuccinate synthase | L-Aspartate + ATP + L-Citrulline => AMP + N(omega)-(L-Arginino)succinate + H+ + Diphosphate | cytosol | 6.3.4.5 | PcP3B5_RS06935 [WP_061560880_1] | -
Argininosuccinate lyase | N(omega)-(L-Arginino)succinate <=> L-Arginine + Fumarate | cytosol | 4.3.2.1 | WP_043269672.1 | -
Arginine decarboxylase | L-Arginine + H+ => Agmatine + CO2 | cytosol | 4.1.1.19 | PcP3B5_RS11145 [WP_009619217_1] or WP_064584589.1 | -
L Arginine pyruvate transaminase | L-Arginine + Pyruvate <=> L-Alanine + 2-Oxoarginine | cytosol | 2.6.1.84 | WP_064581608.1 | -
Oxoarginine decarboxylase | H+ + 2-Oxoarginine => CO2 + 4-Guanidinobutanal | cytosol | 4.1.1.75 | WP_009623526.1 | -
4 Guanidinobutanoate | H2O + NAD+ + 4-Guanidinobutanal => 2 H+ + NADH + 4 Guanidinobutanoate | cytosol | 1.2.1.54 | PcP3B5_RS29445 [WP_009614115_1] | -
4-Guanidinobutanoate amidinohydrolase | H2O + 4 Guanidinobutanoate => 4-Aminobutanoate + Urea | cytosol | 3.5.3.7 | speB [WP_058072822_1] | -
4-aminobutyrate transaminase | 4-Aminobutanoate + 2-Oxoglutarate => L-Glutamate + Succinic semialdehyde | cytosol | 2.6.1.19 | gabT [WP_009615038_1] or WP_064584955.1 | -
N-acetylglutamate synthase | Acetyl-CoA + L-Glutamate => N-Acetyl-L-glutamate + CoA + H+ | cytosol | 2.3.1.1 | argA [WP_009614950_1] or WP_064582103.1 | -
Acetylglutamate kinase | N-Acetyl-L-glutamate + ATP => N-Acetyl-L-glutamyl 5-phosphate + ADP | cytosol | 2.7.2.8 | argB [WP_043315009_1] | -
N-acetyl-g-glutamyl-phosphate reductase | N-Acetyl-L-glutamate 5-semialdehyde + NADP+ + Phosphate <=> N-Acetyl-L-glutamyl 5-phosphate + H+ + NADPH | cytosol | 1.2.1.38 | WP_064581847.1 | -
Acetylornithine transaminase | N2-Acetyl-L-ornithine + 2-Oxoglutarate <=> N-Acetyl-L-glutamate 5-semialdehyde + L-Glutamate | cytosol | 2.6.1.11 | WP_064582315.1 | -
N-acetylornithine deacetylase | N-Acetyl-L-glutamate 5-semialdehyde + H2O => Acetate + L-Glutamate 5-semialdehyde | cytosol | - | WP_099049090.1 | -
L-glutamate 5-semialdehyde dehydratase (spontaneous) | L-Glutamate 5-semialdehyde => 1-Pyrroline-5-carboxylate + H+ + H2O | cytosol | - | none (spontaneous) | -
1-pyrroline-5-carboxylate dehydrogenase | 1-Pyrroline-5-carboxylate + 2 H2O + NAD+ => L-Glutamate + H+ + NADH | cytosol | 1.5.1.12 | WP_064581808.1 | -
Glutamate 5-kinase | ATP + L-Glutamate => ADP + L-Glutamate 5-phosphate | cytosol | 2.7.2.11 | proB [WP_009617553_1] | -
Glutamate-5-semialdehyde dehydrogenase | L-Glutamate 5-phosphate + H+ + NADPH => L-Glutamate 5-semialdehyde + NADP+ + Phosphate | cytosol | 1.2.1.41 | WP_064581877.1 | -
2-keto-4-methylthiobutyrate transamination | L-Glutamate + 2-keto-4-methylthiobutyrate => 2-Oxoglutarate + L-Methionine | cytosol | 2.6.1.5, 2.6.1.57 | WP_009619626.1 or PcP3B5_RS08595 [WP_009621029_1] | -
Ornithine transaminase | 2-Oxoglutarate + Ornithine => L-Glutamate + L-Glutamate 5-semialdehyde | cytosol | 2.6.1.13 | WP_064585038.1 | -
Putrescine Transaminase | 2-Oxoglutarate + Putrescine => 4-Aminobutanal + L-Glutamate | cytosol | 2.6.1.82 | WP_064585038.1 | -
Aminobutyraldehyde dehydrogenase | 4-Aminobutanal + H2O + NAD+ => 4-Aminobutanoate + 2 H+ + NADH | cytosol | 1.2.1.3 | WP_064581662.1 or WP_064582159.1 or WP_064584145.1 | -
Succinylornithine transaminase | 2-Oxoglutarate + N2-Succinyl-L-ornithine => L-Glutamate + N2-Succinyl-L-glutamate 5-semialdehyde | cytosol | 2.6.1.81 | WP_064582315.1 | -
Succinylglutamic semialdehyde dehydrogenase | H2O + NAD+ + N2-Succinyl-L-glutamate 5-semialdehyde => 2 H+ + NADH + N2-Succinyl-L-glutamate | cytosol | 1.2.1.71 | WP_064582319.1 or WP_064583527.1 | -
Succinylglutamate desuccinylase | H2O + N2-Succinyl-L-glutamate => L-Glutamate + Succinate | cytosol | 3.5.1.96 | astE [WP_061560954_1] | -
Pyrroline-5-carboxylate reductase | 1-Pyrroline-5-carboxylate + 2 H+ + NADPH => NADP+ + L-Proline | cytosol | 1.5.1.2 | WP_043269501.1 or WP_064583398.1 | -
Proline dehydrogenase | FAD + L-Proline => 1-Pyrroline-5-carboxylate + FADH2 + H+ | cytosol | 1.5.99.8 | WP_064581808.1 | -
Pyrroline-5-carboxylate reductase(nadh) | 1-Pyrroline-5-carboxylate + 2 H+ + NADH => NAD+ + L-Proline | cytosol | 1.5.99.8 | WP_064583398.1 | -
Succinate-semialdehyde dehydrogenase (NAD) | H2O + NAD+ + Succinic semialdehyde => 2 H+ + NADH + Succinate | cytosol | 1.2.1.24 | WP_009620625.1 or WP_064583295.1 or WP_064583878.1 or WP_082936866.1 | -
Succinate-semialdehyde dehydrogenase (NADP) | H2O + NADP+ + Succinic semialdehyde => 2 H+ + NADPH + Succinate | cytosol | 1.2.1.79 | gabD [WP_009615037_1] or WP_064583295.1 or WP_064583878.1 or WP_064584320.1 or WP_082936866.1 | -
Arginine succinyltransferase | L-Arginine + Succinyl-CoA => CoA + H+ + N2-Succinyl-L-arginine | cytosol | 2.3.1.109 | astA [WP_043267706_1] and WP_064582317.1 | -
Succinylarginine dihydrolase | 2 H+ + 2 H2O + N2-Succinyl-L-arginine => CO2 + 2 Ammonium + N2-Succinyl-L-ornithine | cytosol | 3.5.3.23 | WP_064582321.1 | -
Ornithine cyclodeaminase | Ornithine => Ammonium + L-Proline | cytosol | 4.3.1.12 | WP_064581509.1 or WP_064582597.1 or WP_064584661.1 | -
Ornithine Decarboxylase | H+ + Ornithine => CO2 + Putrescine | cytosol | 4.1.1.17 | WP_009617704.1 | -
Spermidine synthase | S-Adenosylmethioninamine + Putrescine => 5-Methylthioadenosine + H+ + Spermidine | cytosol | 2.5.1.16 | WP_009618658.1 or PcP3B5_RS10820 [WP_009619094_1] | -
5  methylthioadenosine phosphorylase | 5-Methylthioadenosine + Phosphate => Adenine + 5-Methylthio-5-deoxy-D-ribose 1-phosphate | cytosol | 2.4.2.28 | WP_064582515.1 | -
5-methylthioribose-1-phosphate isomerase | 5-Methylthio-5-deoxy-D-ribose 1-phosphate <=> 5-Methylthio-5-deoxy-D-ribulose 1-phosphate | cytosol | 5.3.1.23 | mtnA [WP_043267580_1] | -
5-Methylthio-5-deoxy-D-ribulose 1-phosphate dehydratase | 5-Methylthio-5-deoxy-D-ribulose 1-phosphate => H2O + 2,3-diketo-5-methylthio-1-phosphopentane | cytosol | 4.2.1.109 | WP_043314289.1 | -
2 3 diketo 5 methylthio 1 phosphopentane degradation reaction | 3 H2O + 2,3-diketo-5-methylthio-1-phosphopentane => Formate + 6 H+ + Phosphate + 2-keto-4-methylthiobutyrate | cytosol | - | - | -
Adenosylmethionine decarboxylase | S-Adenosyl-L-methionine + H+ => S-Adenosylmethioninamine + CO2 | cytosol | 4.1.1.50 | speD [WP_009615665_1] | -
Aminopeptidase (pro-gly) | H2O + L-Prolinylglycine => Glycine + L-Proline | cytosol | - | WP_058073224.1 or WP_064582453.1 | -
Carbamoyl-phosphate synthase (glutamine-hydrolysing) | 2 ATP + L-Glutamine + H2O + Bicarbonate => 2 ADP + Carbamoyl phosphate + L-Glutamate + 2 H+ + Phosphate | cytosol | 6.3.5.5 | WP_064584373.1 and WP_064584374.1 | -

Genes: gabT, WP_064584955.1, WP_064581662.1, WP_064582159.1, WP_064584145.1, argB, argA, WP_064582103.1, WP_064581629.1, WP_099049090.1, WP_064582315.1, speD, WP_064581847.1, WP_058073224.1, WP_064582453.1, PcP3B5_RS11145, WP_064584589.1, WP_043269672.1, PcP3B5_RS06935, WP_064581608.1, astA, WP_064582317.1, WP_064584373.1, WP_064584374.1, WP_064581877.1, PcP3B5_RS29445, proB, speB, WP_043314289.1, WP_064582515.1, mtnA, WP_009623526.1, PcP3B5_RS28810, argF, WP_064581509.1, WP_064582597.1, WP_064584661.1, WP_009617704.1, WP_064585038.1, WP_064581808.1, WP_043269501.1, WP_064583398.1, WP_064582321.1, astE, WP_064582319.1, WP_064583527.1, WP_009618658.1, PcP3B5_RS10820, WP_009620625.1, WP_064583295.1, WP_064583878.1, WP_082936866.1, gabD, WP_064584320.1, WP_009619626.1, PcP3B5_RS08595